Predicted complex GPR50-SDC1-SDC2-USF3
Organism: Homo sapiens
Complex Portal accession: CPX-12159

Components:
1. SDC1 (Syndecan-1, UniProt P18827)
2. SDC2 (Syndecan-2, UniProt P34741)
3. GPR50 (Melatonin-related receptor, UniProt Q13585)
4. USF3 (Basic helix-loop-helix domain-containing protein USF3, UniProt Q68DE3)

hu.MAP: huMAP3_08260.1
Evidence: machine learning method evidence used in automatic assertion (ECO:0008004)